Organism: Chlamydomonas reinhardtii
Source: MapMan bin assignment (PLAZA 5.0)

Genes assigned to this bin (1):
- CHLRE_04g218850v5 (uncharacterized protein)

MapMan bin: Protein biosynthesis > ribosome biogenesis > large ribosomal subunit (LSU) > LSU processome > pre-60S ribosomal subunit nuclear assembly > assembly factor (RPF1)
Identifier: 17.1.2.2.1.4
Parent bin: Protein biosynthesis > ribosome biogenesis > large ribosomal subunit (LSU) > LSU processome > pre-60S ribosomal subunit nuclear assembly
